Organism: Oryza sativa Kitaake
Source: MapMan bin assignment (PLAZA 5.0)

Genes assigned to this bin (40):
OsKitaake02g302500, OsKitaake08g137500, OsKitaake12g088700, OsKitaake07g041200, OsKitaake01g004900, OsKitaake04g142600, OsKitaake01g169600, OsKitaake11g093300, OsKitaake12g075000, OsKitaake05g110100, OsKitaake06g080100, OsKitaake01g097000, OsKitaake02g209500, OsKitaake06g157200, OsKitaake01g097100, OsKitaake04g142500, OsKitaake12g088600, OsKitaake12g089000, OsKitaake06g080000, OsKitaake01g004800, OsKitaake04g178800, OsKitaake06g206500, OsKitaake05g093201, OsKitaake09g127400, OsKitaake04g142400,
OsKitaake06g079800, OsKitaake06g079700, OsKitaake06g154100, OsKitaake12g074900, OsKitaake12g074500, OsKitaake06g079600, OsKitaake12g075300, OsKitaake02g374300, OsKitaake01g169500, OsKitaake10g191500, OsKitaake03g001900, OsKitaake04g142200, OsKitaake12g089500, OsKitaake06g079500, OsKitaake04g183800

MapMan bin: Enzyme classification > EC_1 oxidoreductases > EC_1.3 oxidoreductase acting on CH-CH group of donor
Identifier: 50.1.3
Parent bin: Enzyme classification > EC_1 oxidoreductases
